UMP biosynthesis via salvage pathway in Takifugu bimaculatus

Class: Pyrimidine metabolism. Proteins placed by automatic annotation (unreviewed entries).

Sub-pathway: UMP from uridine
Step 1 of 1: uridine/cytidine kinase (EC 2.7.1.48). Genes: fugu_006952 (A0A4Z2B2Y3), fugu_007204 (A0A4Z2B3M2), fugu_019278 (A0A4Z2BL35), fugu_014143 (A0A4Z2C1A1)
  uridine + ATP = UMP + ADP + H(+) [RHEA:16825]
  cytidine + ATP = CMP + ADP + H(+) [RHEA:24674]
Step 1 of 1: uridine/cytidine kinase (EC 2.7.1.48). Genes: fugu_017292 (A0A4Z2BQL8)
  cytidine + ATP = CMP + ADP + H(+) [RHEA:24674]
  uridine + ATP = UMP + ADP + H(+) [RHEA:16825]

Sub-pathway: uracil from uridine (phosphorylase route)
Step 1 of 1: uridine phosphorylase (EC 2.4.2.3); pyrimidine-nucleoside phosphorylase (EC 2.4.2.2). Genes: fugu_010012 (A0A4Z2CEE6), fugu_000107 (A0A4Z2CFR5)
  uridine + phosphate = alpha-D-ribose 1-phosphate + uracil [RHEA:24388]
